# Glycolysis / Gluconeogenesis - Ectothiorhodospira haloalkaliphila
KEGG pathway hhc00010
Organism: Ectothiorhodospira haloalkaliphila (Prokaryotes > Bacteria > other Gammaproteobacteria > Ectothiorhodospira)
The steps and any description are KEGG's general ones. This genome's genes are matched to them by orthology.
Only part of this genome's gene assignments is listed here.
Class: Metabolism > Carbohydrate metabolism

Gluconeogenesis, oxaloacetate => fructose-6P (module M00003, complete in this genome)
1. Oxaloacetate => Phosphoenolpyruvate. GTP + Oxaloacetate <=> GDP + Phosphoenolpyruvate + CO2 (R00431, EC 4.1.1.32). Catalysed by phosphoenolpyruvate carboxykinase (GTP): M911_08720. Alternatively: ITP + Oxaloacetate <=> IDP + Phosphoenolpyruvate + CO2 (R00726, EC 4.1.1.32). Catalysed by phosphoenolpyruvate carboxykinase (GTP): M911_08720. Alternatively: ATP + Oxaloacetate <=> ADP + Phosphoenolpyruvate + CO2 (R00341, EC 4.1.1.49). Catalysed by phosphoenolpyruvate carboxykinase (ATP): M911_10910.
2. Phosphoenolpyruvate <=> 2-Phospho-D-glycerate. 2-Phospho-D-glycerate <=> Phosphoenolpyruvate + H2O (R00658, EC 4.2.1.11). Catalysed by enolase 1/2/3: eno (M911_05600).
3. 2-Phospho-D-glycerate <=> 3-Phospho-D-glycerate (R01518, EC 5.4.2.12). Catalysed by 2,3-bisphosphoglycerate-independent phosphoglycerate mutase: M911_01245.
4. 3-Phospho-D-glycerate <=> 3-Phospho-D-glyceroyl phosphate. ATP + 3-Phospho-D-glycerate <=> ADP + 3-Phospho-D-glyceroyl phosphate (R01512, EC 2.7.2.3). Catalysed by phosphoglycerate kinase: M911_14380.
5. 3-Phospho-D-glyceroyl phosphate <=> D-Glyceraldehyde 3-phosphate. D-Glyceraldehyde 3-phosphate + Orthophosphate + NAD+ <=> 3-Phospho-D-glyceroyl phosphate + NADH + H+ (R01061, EC 1.2.1.12). Catalysed by glyceraldehyde 3-phosphate dehydrogenase (phosphorylating): M911_14385.
6. D-Glyceraldehyde 3-phosphate <=> Glycerone phosphate (R01015, EC 5.3.1.1). Catalysed by triosephosphate isomerase (TIM): M911_04510.
7. Glycerone phosphate + D-Glyceraldehyde 3-phosphate <=> D-Fructose 1,6-bisphosphate. D-Fructose 1,6-bisphosphate <=> Glycerone phosphate + D-Glyceraldehyde 3-phosphate (R01068, EC 4.1.2.13). Catalysed by fructose-bisphosphate aldolase, class II: M911_14370.
8. D-Fructose 1,6-bisphosphate => D-Fructose 6-phosphate. D-Fructose 1,6-bisphosphate + H2O <=> D-Fructose 6-phosphate + Orthophosphate (R00762, EC 3.1.3.11). Catalysed by fructose-1,6-bisphosphatase I: M911_03690, M911_14600.

Glycolysis (Embden-Meyerhof pathway), glucose => pyruvate (module M00001, complete in this genome)
1. alpha-D-Glucose => alpha-D-Glucose 6-phosphate. ATP + alpha-D-Glucose <=> ADP + alpha-D-Glucose 6-phosphate (R01786, EC 2.7.1.2). Catalysed by glucokinase: M911_03300.
2. alpha-D-Glucose 6-phosphate <=> D-Fructose 6-phosphate (R13199, EC 5.3.1.9). Catalysed by glucose-6-phosphate isomerase: pgi (M911_03680).
3. D-Fructose 6-phosphate => D-Fructose 1,6-bisphosphate. ATP + D-Fructose 6-phosphate <=> ADP + D-Fructose 1,6-bisphosphate (R00756, EC 2.7.1.11). Catalysed by 6-phosphofructokinase 2: M911_06420.
4. D-Fructose 1,6-bisphosphate <=> Glycerone phosphate + D-Glyceraldehyde 3-phosphate. Reaction R01068 (M911_14370), as in step 7 of module M00003.
5. Glycerone phosphate <=> D-Glyceraldehyde 3-phosphate. Reaction R01015 (M911_04510), as in step 6 of module M00003.
6. D-Glyceraldehyde 3-phosphate <=> 3-Phospho-D-glyceroyl phosphate. Reaction R01061 (M911_14385), as in step 5 of module M00003.
7. 3-Phospho-D-glyceroyl phosphate <=> 3-Phospho-D-glycerate. Reaction R01512 (M911_14380), as in step 4 of module M00003.
8. 3-Phospho-D-glycerate <=> 2-Phospho-D-glycerate. Reaction R01518 (M911_01245), as in step 3 of module M00003.
9. 2-Phospho-D-glycerate <=> Phosphoenolpyruvate. Reaction R00658 (eno), as in step 2 of module M00003.
10. Phosphoenolpyruvate => Pyruvate. ATP + Pyruvate <=> ADP + Phosphoenolpyruvate (R00200, EC 2.7.1.40). Catalysed by pyruvate kinase: M911_13295, M911_14375.

Pyruvate oxidation, pyruvate => acetyl-CoA (module M00307, complete in this genome)
1. Pyruvate + Thiamin diphosphate => 2-(alpha-Hydroxyethyl)thiamine diphosphate. Pyruvate + Thiamin diphosphate <=> 2-(alpha-Hydroxyethyl)thiamine diphosphate + CO2 (R00014, EC 1.2.4.1). Catalysed by pyruvate dehydrogenase E1 component: aceE (M911_12505).
2. 2-(alpha-Hydroxyethyl)thiamine diphosphate + Enzyme N6-(lipoyl)lysine <=> [Dihydrolipoyllysine-residue acetyltransferase] S-acetyldihydrolipoyllysine + Thiamin diphosphate (R03270, EC 1.2.4.1). Catalysed by pyruvate dehydrogenase E1 component: aceE.
3. [Dihydrolipoyllysine-residue acetyltransferase] S-acetyldihydrolipoyllysine <=> Acetyl-CoA + Enzyme N6-(dihydrolipoyl)lysine. Acetyl-CoA + Enzyme N6-(dihydrolipoyl)lysine <=> CoA + [Dihydrolipoyllysine-residue acetyltransferase] S-acetyldihydrolipoyllysine (R02569, EC 2.3.1.12). Catalysed by pyruvate dehydrogenase E2 component (dihydrolipoyllysine-residue acetyltransferase): M911_12500.
  Alternative to steps 1-3: Pyruvate => Acetyl-CoA. Pyruvate + CoA + NAD+ <=> Acetyl-CoA + CO2 + NADH + H+ (R00209, EC 1.2.1.104). Catalysed by pyruvate dehydrogenase E1 component: aceE; dihydrolipoyl dehydrogenase: M911_00495, M911_12495, M911_14750; pyruvate dehydrogenase E2 component (dihydrolipoyllysine-residue acetyltransferase): M911_12500. Alternatively: 2 Reduced ferredoxin + Acetyl-CoA + CO2 + 2 H+ <=> 2 Oxidized ferredoxin + Pyruvate + CoA (R01196, EC 1.2.7.1). Catalysed by pyruvate-ferredoxin/flavodoxin oxidoreductase: M911_09305. Alternatively: Pyruvate + CoA + Oxidized flavodoxin <=> Acetyl-CoA + CO2 + Reduced flavodoxin (R10866, EC 1.2.8.1). Catalysed by pyruvate-ferredoxin/flavodoxin oxidoreductase: M911_09305.
4. Enzyme N6-(dihydrolipoyl)lysine <=> Enzyme N6-(lipoyl)lysine. Enzyme N6-(dihydrolipoyl)lysine + NAD+ <=> Enzyme N6-(lipoyl)lysine + NADH + H+ (R07618, EC 1.8.1.4). Catalysed by dihydrolipoyl dehydrogenase: M911_00495, M911_12495, M911_14750.

Further reactions
  beta-D-Glucose => beta-D-Glucose 6-phosphate. ATP + beta-D-Glucose <=> ADP + beta-D-Glucose 6-phosphate (R01600, EC 2.7.1.2). Catalysed by glucokinase: M911_03300.
  alpha-D-Glucose 6-phosphate <=> beta-D-Glucose 6-phosphate (R02739, EC 5.3.1.9). Catalysed by glucose-6-phosphate isomerase: pgi.
  alpha-D-Glucose 6-phosphate <=> beta-D-Fructose 6-phosphate (R02740, EC 5.3.1.9). Catalysed by glucose-6-phosphate isomerase: pgi.
  Pyruvate <=> Phosphoenolpyruvate. ATP + Pyruvate + H2O <=> AMP + Phosphoenolpyruvate + Orthophosphate (R00199, EC 2.7.9.2). Catalysed by pyruvate, water dikinase: M911_14855.
  Acetate => Acetyl-CoA. ATP + Acetate + CoA <=> AMP + Diphosphate + Acetyl-CoA (R00235, EC 6.2.1.1). Catalysed by acetyl-CoA synthetase: M911_06660.
  (S)-Lactate <=> Pyruvate. (S)-Lactate + NAD+ <=> Pyruvate + NADH + H+ (R00703, EC 1.1.1.27). Catalysed by L-lactate dehydrogenase: M911_09620.
  D-Glucose 1-phosphate <=> alpha-D-Glucose 6-phosphate (R00959, EC 5.4.2.2). Catalysed by phosphoglucomutase: M911_10680; phosphomannomutase / phosphoglucomutase: M911_00625.

Modules complete in this genome
  Glycolysis, core module involving three-carbon compounds (M00002)
  Gluconeogenesis, oxaloacetate => fructose-6P (M00003)
  Glycolysis (Embden-Meyerhof pathway), glucose => pyruvate (M00001)
  Pyruvate oxidation, pyruvate => acetyl-CoA (M00307)
